Urate degradation in Streptomyces sviceus ATCC 29083

Class: Purine metabolism. Proteins placed by automatic annotation (unreviewed entries).

Sub-pathway: (S)-allantoin from urate
Step 1 of 3: factor independent urate hydroxylase (EC 1.7.3.3). Genes: SSEG_02090 (B5HRQ5)
  urate + O2 + H2O = 5-hydroxyisourate + H2O2 [RHEA:21368]
